MapMan bin: Multi-process regulation > RAM (Regulation of Ace2 and Morphogenesis) signalling > scaffold component (MO25)
Species: Oryza alta
Database: MapMan bin assignment (PLAZA 5.0)
Identifier: 27.12.4
Parent bin: Multi-process regulation > RAM (Regulation of Ace2 and Morphogenesis) signalling

Genes assigned to this bin (8):
GWHGAZTO000726, GWHGAZTO022358, GWHGAZTO024140, GWHGAZTO044778, GWHGAZTO045358, GWHGAZTO074308, GWHGAZTO092294, GWHGAZTO092839
